Ribosome - Streptomyces reticuli
KEGG pathway srw03010
Organism: Streptomyces reticuli (Prokaryotes > Bacteria > Actinomycetota > Streptomyces)
Genes are placed on KEGG's reference pathway by orthology. The organism may not use every step.
Class: Genetic Information Processing > Translation

[Genes]
TUE45_01788: 16S ribosomal RNA [K01977]
TUE45_02264: 16S ribosomal RNA [K01977]
TUE45_03607: 16S ribosomal RNA [K01977]
TUE45_04647: 16S ribosomal RNA [K01977]
TUE45_04968: 16S ribosomal RNA [K01977]
TUE45_06239: 16S ribosomal RNA [K01977]
TUE45_01787: 23S ribosomal RNA [K01980]
TUE45_02263: 23S ribosomal RNA [K01980]
TUE45_03606: 23S ribosomal RNA [K01980]
TUE45_04648: 23S ribosomal RNA [K01980]
TUE45_04969: 23S ribosomal RNA [K01980]
TUE45_06240: 23S ribosomal RNA [K01980]
TUE45_01786: 5S ribosomal RNA [K01985]
TUE45_02262: 5S ribosomal RNA [K01985]
TUE45_03605: 5S ribosomal RNA [K01985]
TUE45_04649: 5S ribosomal RNA [K01985]
TUE45_04970: 5S ribosomal RNA [K01985]
TUE45_06241: 5S ribosomal RNA [K01985]
TUE45_02507: hypothetical protein [K02945]
rpsB (TUE45_06134): 30S ribosomal protein S2 [K02967]
rpsC (TUE45_05222): 30S ribosomal protein S3 [K02982]
rpsD (TUE45_01909): 30S ribosomal protein S4 [K02986]
rpsE (TUE45_05233): 30S ribosomal protein S5 [K02988]
rpsF (TUE45_03804): 30S ribosomal protein S6 [K02990]
rpsG (TUE45_05202): 30S ribosomal protein S7 [K02992]
rpsH (TUE45_05230): 30S ribosomal protein S8 [K02994]
rpsI (TUE45_05248): 30S ribosomal protein S9 [K02996]
rpsJ (TUE45_05215): 30S ribosomal protein S10 [K02946]
rpsK (TUE45_05242): 30S ribosomal protein S11 [K02948]
rpsL (TUE45_05201): 30S ribosomal protein S12 [K02950]
rpsM_2 (TUE45_05241): 30S ribosomal protein S13 [K02952]
rpsN (TUE45_04884): 30S ribosomal protein S14 [K02954]
rpsZ (TUE45_05229): 30S ribosomal protein S14 type Z [K02954]
rpsO (TUE45_06229): 30S ribosomal protein S15 [K02956]
rpsP (TUE45_06117): 30S ribosomal protein S16 [K02959]
rpsQ (TUE45_05225): 30S ribosomal protein S17 [K02961]
rpsR (TUE45_03802): 30S ribosomal protein S18 [K02963]
rpsR1 (TUE45_04889): 30S ribosomal protein S18 1 [K02963]
rpsS (TUE45_05220): 30S ribosomal protein S19 [K02965]
rpsT (TUE45_03161): 30S ribosomal protein S20 [K02968]
rplA (TUE45_05193): 50S ribosomal protein L1 [K02863]
rplB (TUE45_05219): 50S ribosomal protein L2 [K02886]
rplC (TUE45_05216): 50S ribosomal protein L3 [K02906]
rplD (TUE45_05217): 50S ribosomal protein L4 [K02926]
rplE (TUE45_05228): 50S ribosomal protein L5 [K02931]
rplF (TUE45_05231): 50S ribosomal protein L6 [K02933]
rplI (TUE45_03801): 50S ribosomal protein L9 [K02939]
rplJ (TUE45_05195): 50S ribosomal protein L10 [K02864]
rplK (TUE45_05192): 50S ribosomal protein L11 [K02867]
rplL (TUE45_05196): 50S ribosomal protein L7/L12 [K02935]
rplM (TUE45_05247): 50S ribosomal protein L13 [K02871]
rplN (TUE45_05226): 50S ribosomal protein L14 [K02874]
rplO (TUE45_05235): 50S ribosomal protein L15 [K02876]
rplP (TUE45_05223): 50S ribosomal protein L16 [K02878]
rplQ (TUE45_05244): 50S ribosomal protein L17 [K02879]
rplR (TUE45_05232): 50S ribosomal protein L18 [K02881]
rplS (TUE45_06121): 50S ribosomal protein L19 [K02884]
rplT (TUE45_02026): 50S ribosomal protein L20 [K02887]
rplU (TUE45_03203): 50S ribosomal protein L21 [K02888]
rplV (TUE45_05221): 50S ribosomal protein L22 [K02890]
rplW (TUE45_05218): 50S ribosomal protein L23 [K02892]
rplX (TUE45_05227): 50S ribosomal protein L24 [K02895]
rplY (TUE45_04530): 50S ribosomal protein L25 [K02897]
rpmA (TUE45_03202): 50S ribosomal protein L27 [K02899]
rpmB_1 (TUE45_04885): 50S ribosomal protein L28 [K02902]
rpmB_2 (TUE45_06085): 50S ribosomal protein L28 [K02902]
rpmC (TUE45_05224): 50S ribosomal protein L29 [K02904]
rpmD (TUE45_05234): 50S ribosomal protein L30 [K02907]
rpmE2_1 (TUE45_01506): 50S ribosomal protein L31 type B [K02909]
rpmE2_2 (TUE45_04887): 50S ribosomal protein L31 type B [K02909]
rpmE (TUE45_05835): 50S ribosomal protein L31 [K02909]
TUE45_01139: 50S ribosomal protein L32 [K02911]
rpmF (TUE45_06094): 50S ribosomal protein L32 [K02911]
rpmG2_1 (TUE45_04886): 50S ribosomal protein L33 2 [K02913]
rpmG2_2 (TUE45_05179): 50S ribosomal protein L33 2 [K02913]
rpmH (TUE45_03829): 50S ribosomal protein L34 [K02914]
rpmI (TUE45_02027): 50S ribosomal protein L35 [K02916]
rpmJ (TUE45_05240): 50S ribosomal protein L36 [K02919]
